EMBL GEMs Desulfobacter curvatus DSM 3379: Cofactor and Prosthetic Group Biosynthesis
Organism: Desulfobacter curvatus DSM 3379
125 reactions and 116 genes.
The model file names no subsystems; reactions are grouped by the subsystem or pathway that their identifiers have in BiGG, VMH, KEGG or MetaCyc, so a group may be only a fragment of its pathway.

- 4-amino-4-deoxychorismate -> 4-Aminobenzoate + H+ + Pyruvate in the cytosol. 4-aminobenzoate synthase (EC 4.1.3.38), encoded by WP_020590147.1.
- 4-Aminobenzoate + 6-hydroxymethyl-dihydropterin pyrophosphate -> Dihydropteroate + Diphosphate in the cytosol. Dihydropteroate synthase (EC 2.5.1.15), no gene assigned.
- ATP + Dihydropteroate + L-Glutamate -> ADP + 7,8-Dihydrofolate + H+ + Phosphate in the cytosol. Dihydrofolate synthase (EC 6.3.2.17), encoded by WP_020587063.1 or WP_020587306.1.
- 7,8-Dihydrofolate + H+ + NADPH <-> NADP+ + 5,6,7,8-Tetrahydrofolate in the cytosol. Dihydrofolate reductase (EC 1.5.1.3), encoded by WP_020586904.1 or WP_020589423.1.
- Glyceraldehyde 3-phosphate + H+ + Pyruvate -> CO2 + 1-deoxy-D-xylulose 5-phosphate in the cytosol. 1-deoxy-D-xylulose 5-phosphate synthase (EC 2.2.1.7), encoded by WP_020588759.1.
- 1-deoxy-D-xylulose 5-phosphate + H+ + NADPH -> 2-C-methyl-D-erythritol 4-phosphate + NADP+ in the cytosol. 1-deoxy-D-xylulose reductoisomerase (EC 1.1.1.267), encoded by WP_020588376.1.
- 2-C-methyl-D-erythritol 4-phosphate + CTP + H+ -> 4-(cytidine 5'-diphospho)-2-C-methyl-D-erythritol + Diphosphate in the cytosol. 2-C-methyl-D-erythritol 4-phosphate cytidylyltransferase (EC 2.7.7.60), encoded by WP_020587699.1.
- 4-(cytidine 5'-diphospho)-2-C-methyl-D-erythritol + ATP -> 2-phospho-4-(cytidine 5'-diphospho)-2-C-methyl-D-erythritol + ADP + H+ in the cytosol. 4-(cytidine 5'-diphospho)-2-C-methyl-D-erythritol kinase (EC 2.7.1.148), encoded by WP_020587510.1.
- 2-phospho-4-(cytidine 5'-diphospho)-2-C-methyl-D-erythritol -> 2-C-methyl-D-erythritol 2,4-cyclodiphosphate + CMP in the cytosol. 2-C-methyl-D-erythritol 2,4-cyclodiphosphate synthase (EC 4.6.1.12), encoded by WP_020589451.1.
- 2-C-methyl-D-erythritol 2,4-cyclodiphosphate + NADH -> 1-hydroxy-2-methyl-2-(E)-butenyl 4-diphosphate + H2O + NAD+ in the cytosol. 2C-methyl-D-erythritol 2,4 cyclodiphosphate dehydratase, encoded by WP_020589343.1.
- H+ + 1-hydroxy-2-methyl-2-(E)-butenyl 4-diphosphate + NADH -> Dimethylallyl diphosphate + H2O + NAD+ in the cytosol. 1-hydroxy-2-methyl-2-(E)-butenyl 4-diphosphate reductase (dmpp) (EC 1.17.1.2), encoded by WP_020588652.1 or WP_020588996.1.
- Dimethylallyl diphosphate + Isopentenyl diphosphate -> Geranyl diphosphate + Diphosphate in the cytosol. Dimethylallyltranstransferase (EC 2.5.1.1), encoded by WP_020587336.1 or WP_020588760.1.
- Geranyl diphosphate + Isopentenyl diphosphate -> Farnesyl diphosphate + Diphosphate in the cytosol. Geranyltranstransferase (EC 2.5.1.10), encoded by WP_020587336.1 or WP_020588760.1.
- Farnesyl diphosphate + 5 Isopentenyl diphosphate -> All-trans-Octaprenyl diphosphate + 5 Diphosphate in the cytosol. Octaprenyl pyrophosphate synthase (EC 2.5.1.90), encoded by WP_020587336.1.
- 1,4-Dihydroxy-2-naphthoate + All-trans-Octaprenyl diphosphate -> 2-Demethylmenaquinone 8 + CO2 + H+ + Diphosphate in the cytosol. 1,4-dihydroxy-2-naphthoate octaprenyltransferase, encoded by WP_020587034.1.
- 2-Demethylmenaquinone 8 + S-Adenosyl-L-methionine -> S-Adenosyl-L-homocysteine + H+ + Menaquinone 8 in the cytosol. S-adenosylmethione:2-demethylmenaquinone methyltransferase, encoded by WP_020588098.1.
- 1,4-Dihydroxy-2-naphthoate + H+ + All-trans-Octaprenyl diphosphate -> 2-Demethylmenaquinol 8 + CO2 + Diphosphate in the cytosol. 1,4-dihydroxy-2-naphthoate octaprenyltransferase (EC 2.5.1.74), encoded by WP_020587034.1.
- 2-Demethylmenaquinol 8 + S-Adenosyl-L-methionine -> S-Adenosyl-L-homocysteine + H+ + Menaquinol 8 in the cytosol. S-adenosylmethione:2-demthylmenaquinole methyltransferase (menaquinone 8) (EC 2.1.1.163), encoded by WP_020588098.1 or WP_020588105.1 or WP_020589660.1 or WP_083927936.1.
- Farnesyl diphosphate + 8 Isopentenyl diphosphate -> 8 Diphosphate + Undecaprenyl diphosphate in the cytosol. Undecaprenyl diphosphate synthase (EC 2.5.1, 2.5.1.31, 2.5.1.), encoded by WP_020588378.1.
- Isopentenyl diphosphate <-> Dimethylallyl diphosphate in the cytosol. Isopentenyl-diphosphate D-isomerase (EC 5.3.3.2), encoded by WP_020590186.1.
- H+ + 1-hydroxy-2-methyl-2-(E)-butenyl 4-diphosphate + NADH -> H2O + Isopentenyl diphosphate + NAD+ in the cytosol. 1-hydroxy-2-methyl-2-(E)-butenyl 4-diphosphate reductase (ipdp) (EC 1.17.1.2), encoded by WP_020588652.1 or WP_020588996.1.
- 1-deoxy-D-xylulose 5-phosphate + NAD+ + O-Phospho-4-hydroxy-L-threonine -> CO2 + H+ + 2 H2O + NADH + Pyridoxine 5'-phosphate + Phosphate in the cytosol. Pyridoxine 5'-phosphate synthase, encoded by WP_020588647.1 and WP_020589437.1.
- O2 + Pyridoxine 5'-phosphate -> Hydrogen peroxide + Pyridoxal 5'-phosphate in the cytosol. Pyridoxine 5'-phosphate oxidase (EC 1.4.3.5), encoded by WP_020589461.1.
- D-Alanine + Pyridoxal 5'-phosphate -> Pyridoxamine 5'-phosphate + Pyruvate in the cytosol. D-alanine transaminase, encoded by WP_020586828.1.
- H2O + Pyridoxamine 5'-phosphate -> Phosphate + Pyridoxamine in the cytosol. Hypothetical enyme (EC 3.1.3.74), encoded by WP_020586074.1.
- ATP + Pyridoxamine -> ADP + H+ + Pyridoxamine 5'-phosphate in the cytosol. Pyridoxamine kinase (EC 2.7.1.35), no gene assigned.
- H2O + O2 + Pyridoxamine 5'-phosphate -> Hydrogen peroxide + Ammonium + Pyridoxal 5'-phosphate in the cytosol. Pyridoxamine 5'-phosphate oxidase (EC 1.4.3.5), encoded by WP_020589461.1.
- L-Alanine + Pyridoxal 5'-phosphate -> Pyridoxamine 5'-phosphate + Pyruvate in the cytosol. Alanine transaminase, encoded by WP_020586828.1.
- H2O + Pyridoxine 5'-phosphate -> Phosphate + Pyridoxine in the cytosol. Pyridoxine 5-phosphate phosphatase (EC 3.1.3.74), encoded by WP_020586074.1.
- ATP + L-Cysteine + 1-deoxy-D-xylulose 5-phosphate + L-Tyrosine -> 4-Methyl-5-(2-phosphoethyl)-thiazole + L-Alanine + AMP + CO2 + H+ + H2O + Diphosphate + 4-Hydroxy-benzyl alcohol in the cytosol. Thiazole phosphate synthesis, encoded by WP_020585709.1 or WP_020585710.1.
- 2-Methyl-4-amino-5-hydroxymethylpyrimidine diphosphate + 4-Methyl-5-(2-phosphoethyl)-thiazole + H+ -> Diphosphate + Thiamin monophosphate in the cytosol. Thiamine-phosphate diphosphorylase (EC 2.5.1.3), encoded by WP_020586272.1.
- ATP + Thiamin monophosphate -> ADP + Thiamine diphosphate in the cytosol. Thiamine-phosphate kinase (EC 2.7.4.16), no gene assigned.
- ATP + Dehydroglycine + 1-deoxy-D-xylulose 5-phosphate + H+ + IscS with bound sulfur + NADPH -> 4-Methyl-5-(2-phosphoethyl)-thiazole + AMP + CO2 + 2 H2O + IscS sulfur acceptor protein + NADP+ + Diphosphate in the cytosol. Thiazole phosphate synthesis, encoded by WP_020585710.1 and WP_020589894.1 and WP_020590155.1 and WP_026259658.1.
- L-Cysteine + IscS sulfur acceptor protein -> L-Alanine + IscS with bound sulfur in the cytosol. ISC Cysteine desulfuration, encoded by WP_020589894.1.
- [2Fe-1S] desulfurated iron-sulfur cluster + IscS with bound sulfur + IscU scaffold protein -> 4 H+ + IscS sulfur acceptor protein + IscU with bound [2Fe-2S] cluster in the cytosol. ISC [2Fe-2S] regeneration, encoded by WP_020589894.1 and WP_020589895.1.
- FADH2 + 2 Fe2+ + 2 IscS with bound sulfur + IscU with bound [2Fe-2S] cluster -> FAD + 6 H+ + 2 IscS sulfur acceptor protein + IscU with two bound [2Fe-2S] clusters in the cytosol. ISC [2Fe-2S] Synthesis II, encoded by WP_020589894.1 and WP_020589895.1.
- FADH2 + 2 H+ + IscU with two bound [2Fe-2S] clusters -> FAD + IscU with bound [4Fe-4S] cluster in the cytosol. ISC [4Fe-4S] Reduction, encoded by WP_026259809.1 or (WP_020589894.1 and WP_020589895.1).
- 4 H+ + IscU with bound [4Fe-4S] cluster -> [4Fe-4S] iron-sulfur cluster + IscU scaffold protein in the cytosol. ISC [4Fe-4S] Transfer, encoded by WP_020589894.1 and WP_020589895.1.
- [4Fe-4S] iron-sulfur cluster + 2 S-Adenosyl-L-methionine + H+ + NAD+ + Octanoate (protein bound) -> [2Fe-2S] iron-sulfur cluster + 2 5'-Deoxyadenosine + 2 Fe2+ + Lipoate (protein bound) + 2 L-Methionine + NADH in the cytosol. Lipoate synthase, encoded by WP_020589041.1.
- [2Fe-2S] iron-sulfur cluster + S-Adenosyl-L-methionine + Dethiobiotin -> [2Fe-1S] desulfurated iron-sulfur cluster + Biotin + 5'-Deoxyadenosine + H+ + L-Methionine in the cytosol. Biotin synthase, encoded by WP_020589047.1.
- Dethiobiotin + 2 Sulfur <-> Biotin + Hydrogen sulfide in the cytosol. Biotin synthase (EC 2.8.1.6), no gene assigned.
- 5'-Deoxyadenosine + H2O -> 5'-deoxyribose + Adenine in the cytosol. 5'-deoxyadenosine nuclosidase, no gene assigned.
- Fe2+ + Sirohydrochlorin -> 3 H+ + Siroheme in the cytosol. Sirohydrochlorin ferrochelatase (EC 4.99.1.4), encoded by WP_020587872.1.
- 4 H+ + IscU with bound [2Fe-2S] cluster -> [2Fe-2S] iron-sulfur cluster + IscU scaffold protein in the cytosol. ISC [2Fe-2S] Transfer, encoded by WP_020589894.1 and WP_020589895.1.
- IscS with bound sulfur + MoaD Protein with bound AMP + NADH -> AMP + IscS sulfur acceptor protein + MoaD Protein with thiocarboxylate + NAD+ in the cytosol. MoaD sulfuration (nadh, assumed), no gene assigned.
- Cyclic pyranopterin monophosphate + Cu2+ + 2 MoaD Protein with thiocarboxylate -> 5 H+ + 2 MoaD Protein with carboxylate + Molybdopterin in the cytosol. Molybdopterin synthase, no gene assigned.
- ATP + H+ + MoaD Protein with carboxylate -> MoaD Protein with bound AMP + Diphosphate in the cytosol. Molybdopterin synthase sulfurylase, encoded by WP_020590155.1 or WP_083927889.1.
- ATP + H+ + Molybdopterin -> Adenylated molybdopterin + Diphosphate in the cytosol. Molybdopterin adenylyltransferase (EC 2.7.7.75), encoded by WP_020589124.1.
- Molybdenum cofactor + Adenylated molybdopterin -> AMP + Bis-molybdenum cofactor + Cu2+ in the cytosol. Bis-molybdenum cofactor synthase, encoded by WP_020585341.1 or WP_026259817.1.
- Bis-molybdenum cofactor + GTP + H+ -> Bis-molybdopterin mono-guanine dinucleotide + Diphosphate in the cytosol. Bis-molybdopterin guanine dinucleotide synthase (single GDP), encoded by WP_020587425.1 or WP_020589126.1.
- Bis-molybdopterin mono-guanine dinucleotide + GTP + H+ -> Bis-molybdopterin guanine dinucleotide + Diphosphate in the cytosol. Bis-molybdopterin guanine dinucleotide synthase, encoded by WP_020587425.1 or WP_020589126.1.
- 2 H+ + Molybdate + Adenylated molybdopterin -> AMP + Cu2+ + H2O + Molybdenum cofactor in the cytosol. Molybdenum cofactor synthase, encoded by WP_020585341.1 or WP_026259817.1.
- 5-amino-1-(5-phospho-D-ribosyl)imidazole + H2O + NAD+ -> 4-Amino-2-methyl-5-phosphomethylpyrimidine + 2 Formate + 3 H+ + NADH in the cytosol. 4-amino-2-methyl-5-phosphomethylpyrimidine synthetase, encoded by WP_026259639.1.
- 4-Amino-2-methyl-5-phosphomethylpyrimidine + ATP -> 2-Methyl-4-amino-5-hydroxymethylpyrimidine diphosphate + ADP in the cytosol. Phosphomethylpyrimidine kinase (EC 2.7.4.7), encoded by WP_020586272.1.
- 2-Methyl-4-amino-5-hydroxymethylpyrimidine diphosphate + H2O -> 4-Amino-2-methyl-5-phosphomethylpyrimidine + H+ + Phosphate in the cytosol. 2-Methyl-4-amino-5-hydroxymethylpyrimidine diphosphatase, encoded by WP_020589439.1.
- L-Aspartate + H+ -> Beta-Alanine + CO2 in the cytosol. Aspartate 1-decarboxylase (EC 4.1.1.15), encoded by WP_020588175.1.
- Beta-Alanine + ATP + (R)-Pantoate -> AMP + H+ + (R)-Pantothenate + Diphosphate in the cytosol. Pantothenate synthase (EC 6.3.2.1), encoded by WP_020587423.1.
- ATP + (R)-Pantothenate -> D-4'-Phosphopantothenate + ADP + H+ in the cytosol. Pantothenate kinase (EC 2.7.1.33), encoded by WP_020587308.1 or WP_020587445.1.
- D-4'-Phosphopantothenate + CTP + L-Cysteine -> N-((R)-4-Phosphopantothenoyl)-L-cysteine + CMP + H+ + Diphosphate in the cytosol. Phosphopantothenate-cysteine ligase (EC 6.3.2.5), encoded by WP_020587606.1.
- N-((R)-4-Phosphopantothenoyl)-L-cysteine + H+ -> CO2 + Pantetheine 4'-phosphate in the cytosol. Phosphopantothenoylcysteine decarboxylase (EC 4.1.1.36), encoded by WP_020587606.1.
- ATP + H+ + Pantetheine 4'-phosphate -> Dephospho-CoA + Diphosphate in the cytosol. Pantetheine-phosphate adenylyltransferase (EC 2.7.7.3), encoded by WP_020588057.1.
- ATP + Dephospho-CoA -> ADP + CoA + H+ in the cytosol. Dephospho-CoA kinase (EC 2.7.1.24), encoded by WP_020588387.1.
- L-Aspartate + Ubiquinone-8 -> H+ + Iminoaspartate + Ubiquinol-8 in the cytosol. L-aspartate oxidase, no gene assigned.
- Dihydroxyacetone phosphate + Iminoaspartate -> 2 H2O + Phosphate + Quinolinate in the cytosol. Quinolinate synthase (EC 2.5.1.72), encoded by WP_020590174.1.
- 2 H+ + 5-Phospho-alpha-D-ribose 1-diphosphate + Quinolinate -> CO2 + Nicotinate D-ribonucleotide + Diphosphate in the cytosol. Nicotinate-nucleotide diphosphorylase (carboxylating) (EC 2.4.2.19), encoded by WP_020586327.1 or WP_020586801.1.
- Chorismate -> 4-Hydroxybenzoate + Pyruvate in the cytosol. Chorismate pyruvate lyase (EC 4.1.3.40), encoded by WP_020588624.1.
- GTP + H2O -> Cyclic pyranopterin monophosphate + Diphosphate in the cytosol. Cyclic pyranopterin monophosphate synthase (EC 4.1.99.18), encoded by (WP_020586041.1 and WP_026259759.1) or (WP_020589479.1 and WP_026259759.1).
- D-Ribulose 5-phosphate -> 3,4-dihydroxy-2-butanone 4-phosphate + Formate + H+ in the cytosol. 3,4-Dihydroxy-2-butanone-4-phosphate synthase (EC 4.1.99.12), encoded by WP_020586833.1 or WP_020588295.1.
- 4-(1-D-Ribitylamino)-5-aminouracil + 3,4-dihydroxy-2-butanone 4-phosphate -> 6,7-Dimethyl-8-(1-D-ribityl)lumazine + 2 H2O + Phosphate in the cytosol. Riboflavin synthase (EC 2.5.1.78), encoded by WP_020586834.1 or (WP_020586832.1 and WP_020586834.1).
- 2 6,7-Dimethyl-8-(1-D-ribityl)lumazine -> 4-(1-D-Ribitylamino)-5-aminouracil + Riboflavin in the cytosol. Riboflavin synthase (EC 2.5.1.9), encoded by WP_020586832.1 and WP_020586834.1.
- H+ + NADPH + Riboflavin -> NADP+ + Reduced riboflavin in the cytosol. Flavin reductase (EC 1.5.1.41), encoded by WP_020588459.1.
- H+ + NADH + Riboflavin -> NAD+ + Reduced riboflavin in the cytosol. Flavin reductase (NAD) (EC 1.5.1.41), encoded by WP_020588459.1.
- ATP + Riboflavin -> ADP + FMN + H+ in the cytosol. Riboflavin kinase (EC 2.7.1.26), encoded by WP_020588115.1.
- ATP + FMN + H+ -> FAD + Diphosphate in the cytosol. FMN adenylyltransferase (EC 2.7.7.2), encoded by WP_020588115.1.
- FMN + H+ + NADH -> Reduced FMN + NAD+ in the cytosol. FMN reductase (EC 1.5.1.42), encoded by WP_020586671.1 or WP_020588022.1.
- FMN + H+ + NADPH -> Reduced FMN + NADP+ in the cytosol. FMN reductase (EC 1.5.1.39), encoded by WP_020588022.1.
- 2,3-dihydroxybenzoylserine + H2O -> 2,3-Dihydroxybenzoate + L-Serine in the cytosol. 2,3-dihydroxybenzoylserine hydrolase, no gene assigned.
- 2,3-Dihydroxybenzoate + ATP -> (2,3-Dihydroxybenzoyl)adenylate + Diphosphate in the cytosol. 2,3-dihydroxybenzoate adenylate synthase (EC 2.7.7.58), no gene assigned.
- 3 (2,3-Dihydroxybenzoyl)adenylate + 3 L-seryl-AMP -> 6 AMP + Enterochelin + 6 H+ in the cytosol. Enterochelin synthase, no gene assigned.
- ATP + H+ + L-Serine <-> Diphosphate + L-seryl-AMP in the cytosol. (L-seryl)adenylate synthase, encoded by WP_020589049.1.
- D-Erythrose 4-phosphate + H2O + NAD+ <-> 4-Phospho-D-erythronate + 2 H+ + NADH in the cytosol. Erythrose 4-phosphate dehydrogenase (EC 1.2.1.72), encoded by WP_020587506.1 or WP_020587561.1.
- 4-Phospho-D-erythronate + NAD+ <-> H+ + NADH + 2-Oxo-3-hydroxy-4-phosphobutanoate in the cytosol. Erythronate 4-phosphate (4per) dehydrogenase (EC 1.1.1.290), encoded by WP_020589938.1.
- L-Glutamate + 2-Oxo-3-hydroxy-4-phosphobutanoate <-> 2-Oxoglutarate + O-Phospho-4-hydroxy-L-threonine in the cytosol. O-Phospho-4-hydroxy-L-threonine:2-oxoglutarate aminotransferase (EC 2.6.1.52), no gene assigned.
- FAD + H+ + NADH -> FADH2 + NAD+ in the cytosol. FAD reductase (EC 1.5.1.45), encoded by WP_020587824.1.
- ATP + GDP -> AMP + H+ + Guanosine 3',5'-bis(diphosphate) in the cytosol. GDP diphosphokinase (EC 2.7.6.5), encoded by WP_020585462.1 or WP_020589341.1.
- H2O + Guanosine 3',5'-bis(diphosphate) -> GDP + Diphosphate in the cytosol. Guanosine-3',5'-bis(diphosphate) 3'-diphosphatase (EC 3.1.7.2), encoded by WP_020585462.1 or WP_020589432.1.
- GTP + H2O -> 2-Amino-4-hydroxy-6-(erythro-1,2,3-trihydroxypropyl)dihydropteridine triphosphate + Formate + H+ in the cytosol. GTP cyclohydrolase I (EC 3.5.4.16), encoded by WP_020587803.1 or WP_020589166.1.
- 2-Amino-4-hydroxy-6-(erythro-1,2,3-trihydroxypropyl)dihydropteridine triphosphate + H2O -> Dihydroneopterin monophosphate + H+ + Diphosphate in the cytosol. Dihydroneopterin triphosphate pyrophosphatase (EC 3.6.1.67), encoded by WP_020585733.1 or WP_020587300.1 or WP_020589247.1 or WP_020589842.1.
- Dihydroneopterin monophosphate + H2O -> Dihydroneopterin + Phosphate in the cytosol. Dihydroneopterin monophosphate dephosphorylase (EC 3.6.1.-), encoded by WP_020585733.1 or WP_033397254.1.
- Dihydroneopterin <-> 6-hydroxymethyl dihydropterin + Glycolaldehyde in the cytosol. Dihydroneopterin aldolase reversible (EC 4.1.2.25), encoded by WP_020587617.1.
- 6-hydroxymethyl dihydropterin + ATP -> 6-hydroxymethyl-dihydropterin pyrophosphate + AMP + H+ in the cytosol. 6-hydroxymethyl-dihydropterin pyrophosphokinase (EC 2.7.6.3), encoded by WP_020587616.1.
- GTP + 3 H2O -> 2,5-Diamino-6-(ribosylamino)-4-(3H)-pyrimidinone 5'-phosphate + Formate + 2 H+ + Diphosphate in the cytosol. GTP cyclohydrolase II (25drapp) (EC 3.5.4.25), encoded by WP_020586833.1.
- 2,5-Diamino-6-(ribosylamino)-4-(3H)-pyrimidinone 5'-phosphate + H+ + H2O -> 5-Amino-6-(5'-phosphoribosylamino)uracil + Ammonium in the cytosol. Diaminohydroxyphosphoribosylaminopryrimidine deaminase (25drapp) (EC 3.5.4.26), encoded by WP_020586831.1.
- 5-Amino-6-(5'-phosphoribosylamino)uracil + H+ + NADPH -> 5-Amino-6-(5'-phosphoribitylamino)uracil + NADP+ in the cytosol. 5-amino-6-(5-phosphoribosylamino)uracil reductase (EC 1.1.1.193), encoded by WP_020586831.1.
- 5-Amino-6-(5'-phosphoribitylamino)uracil + H2O -> 4-(1-D-Ribitylamino)-5-aminouracil + Phosphate in the cytosol. Pyrimidine phosphatase (EC 3.1.3.-), no gene assigned.
- ATP + GTP -> AMP + Guanosine 3'-diphosphate 5'-triphosphate + H+ in the cytosol. GTP diphosphokinase (EC 2.7.6.5), encoded by WP_020585462.1 or WP_020588544.1 or WP_020588927.1 or WP_020589341.1.
- Guanosine 3'-diphosphate 5'-triphosphate + H2O -> GTP + Diphosphate in the cytosol. Guanosine 3'-diphosphate 5'-triphosphate 3'-diphosphatase (EC 3.1.7.2), encoded by WP_020585462.1 or WP_020589432.1.
- 4-Methyl-5-(2-hydroxyethyl)-thiazole + ATP -> 4-Methyl-5-(2-phosphoethyl)-thiazole + ADP + H+ in the cytosol. Hydroxyethylthiazole kinase (EC 2.7.1.50), encoded by WP_020587824.1 or WP_020587916.1.
- 4-Amino-5-hydroxymethyl-2-methylpyrimidine + ATP -> 4-Amino-2-methyl-5-phosphomethylpyrimidine + ADP + H+ in the cytosol. Hydroxymethylpyrimidine kinase (ATP) (EC 2.7.1.49), encoded by WP_020586272.1.
- Chorismate <-> Isochorismate in the cytosol. Isochorismate synthase (EC 5.4.4.2), encoded by WP_020589989.1.
- H+ + Octanoyl-ACP (n-C8:0ACP) -> Acyl carrier protein + Octanoate (protein bound) in the cytosol. Lipoyl(octanoyl) transferase, encoded by WP_020589040.1.
- 3-Methyl-2-oxobutanoate + H2O + 5,10-Methylenetetrahydrofolate -> 2-Dehydropantoate + 5,6,7,8-Tetrahydrofolate in the cytosol. 3-methyl-2-oxobutanoate hydroxymethyltransferase (EC 2.1.2.11), encoded by WP_020589141.1.
- 2-Dehydropantoate + H+ + NADPH -> NADP+ + (R)-Pantoate in the cytosol. 2-dehydropantoate 2-reductase (EC 1.1.1.169), encoded by WP_020588209.1.
- H2O + NAD+ -> AMP + 2 H+ + NMN in the cytosol. NAD diphosphatase (EC 3.6.1.9), encoded by WP_020587530.1 or WP_020590260.1.
- ATP + H+ + NMN -> NAD+ + Diphosphate in the cytosol. Nicotinamide-nucleotide adenylyltransferase (EC 2.7.7.18), encoded by WP_020587078.1 or WP_020589247.1.
- ATP + NAD+ -> ADP + H+ + NADP+ in the cytosol. NAD kinase (EC 2.7.1.23), encoded by WP_020585575.1.
- H2O + NAD+ -> ADPribose + H+ + Nicotinamide in the cytosol. NAD nucleosidase (EC 3.5.1.-), no gene assigned.
- H2O + Nicotinamide -> Nicotinate + Ammonium in the cytosol. Nicotinamidase (EC 3.5.1.19), encoded by WP_020586268.1 or WP_020587434.1.
- ATP + Deamino-NAD+ + Ammonium -> AMP + H+ + NAD+ + Diphosphate in the cytosol. NAD synthase (nh3) (EC 6.3.1.5), encoded by WP_020585861.1 or WP_020590207.1.
- ATP + H+ + Octanoate (n-C8:0) -> AMP + Octanoate (protein bound) + Diphosphate in the cytosol. Octanoate non-lipoylated apo domain ligase, encoded by WP_020589379.1.
- ATP + Pyridoxal -> ADP + H+ + Pyridoxal 5'-phosphate in the cytosol. Pyridoxal kinase (EC 2.7.1.35), no gene assigned.
- 2-Succinyl-6-hydroxy-2,4-cyclohexadiene-1-carboxylate -> H2O + O-Succinylbenzoate in the cytosol. O-succinylbenzoate-CoA synthase (EC 4.2.1.113), encoded by WP_020589986.1.
- ATP + CoA + O-Succinylbenzoate -> AMP + Diphosphate + O-Succinylbenzoyl-CoA in the cytosol. O-succinylbenzoate-CoA ligase (EC 6.2.1.26), encoded by WP_020588330.1 or WP_020590223.1 or WP_051085704.1.
- H+ + O-Succinylbenzoyl-CoA -> 1,4-dihydroxy-2-napthoyl-CoA + H2O in the cytosol. 1,4-dihydroxy-2-napthoyl-CoA synthase, encoded by WP_020589987.1.
- 1,4-dihydroxy-2-napthoyl-CoA + H2O -> CoA + 1,4-Dihydroxy-2-naphthoate + H+ in the cytosol. 1,4-dihydroxy-2-napthoyl-CoA thioesterase, encoded by WP_020589060.1.
- O-Succinylbenzoyl-CoA -> CoA + 1,4-Dihydroxy-2-naphthoate in the cytosol. Naphthoate synthase (EC 4.1.3.36), encoded by WP_020586629.1 or WP_020589987.1.
- S-Adenosyl-L-methionine + NADPH + L-Tyrosine -> P-Cresol + 5'-Deoxyadenosine + Dehydroglycine + H+ + L-Methionine + NADP+ in the cytosol. Tyrosine lyase (EC 4.1.99.19), encoded by WP_020585709.1.
- L-Glutamate 1-semialdehyde <-> 5-Amino-4-oxopentanoate in the cytosol. Glutamate-1-semialdehyde aminotransferase (EC 5.4.3.8), encoded by WP_020589689.1.
- 2 5-Amino-4-oxopentanoate -> H+ + 2 H2O + Porphobilinogen in the cytosol. Porphobilinogen synthase (EC 4.2.1.24), encoded by WP_020587555.1.
- H2O + 4 Porphobilinogen -> Hydroxymethylbilane + 4 Ammonium in the cytosol. Hydroxymethylbilane synthase (EC 4.3.1.8), encoded by WP_020589477.1.
- Hydroxymethylbilane -> H2O + Uroporphyrinogen III in the cytosol. Uroporphyrinogen-III synthase (EC 4.2.1.75), encoded by WP_020589478.1.
- 2 S-Adenosyl-L-methionine + Uroporphyrinogen III -> 2 S-Adenosyl-L-homocysteine + Dihydrosirohydrochlorin + H+ in the cytosol. Uroporphyrinogen methyltransferase (EC 2.1.1.107), encoded by WP_020587872.1 or WP_020589478.1.
- Dihydrosirohydrochlorin + NAD+ -> H+ + NADH + Sirohydrochlorin in the cytosol. Sirohydrochlorin dehydrogenase (NAD) (EC 1.3.1.76), encoded by WP_020587872.1.
- L-Glutamyl-tRNA(Glu) + H+ + NADPH -> L-Glutamate 1-semialdehyde + NADP+ + TRNA (Glu) in the cytosol. Glutamyl-tRNA reductase (EC 1.2.1.70), encoded by WP_020587874.1.
- ATP + L-Glutamate + TRNA (Glu) -> AMP + L-Glutamyl-tRNA(Glu) + Diphosphate in the cytosol. Glutamyl-tRNA synthetase (EC 6.1.1.24), encoded by WP_020586824.1 or WP_020588846.1.

Genes: WP_020589439.1, WP_020590147.1, WP_020586828.1, WP_020588098.1, WP_020588105.1, WP_020589660.1, WP_083927936.1, WP_026259639.1, WP_020586831.1, WP_020588175.1, WP_020585341.1, WP_026259817.1, WP_020587425.1, WP_020589126.1, WP_020589047.1, WP_020587510.1, WP_020588624.1, WP_020586041.1, WP_026259759.1, WP_020589479.1, WP_020586833.1, WP_020588295.1, WP_020586904.1, WP_020589423.1, WP_020587063.1, WP_020587306.1, WP_020587034.1, WP_020589987.1, WP_020589060.1, WP_020587617.1, WP_020587336.1, WP_020588760.1, WP_020588652.1, WP_020588996.1, WP_020585733.1, WP_033397254.1, WP_020587300.1, WP_020589247.1, WP_020589842.1, WP_020588387.1, WP_020588209.1, WP_020588376.1, WP_020588759.1, WP_020587506.1, WP_020587561.1, WP_020587824.1, WP_020588459.1, WP_020588115.1, WP_020586671.1, WP_020588022.1, WP_020589689.1, WP_020585462.1, WP_020589341.1, WP_020589432.1, WP_020587874.1, WP_020586824.1, WP_020588846.1, WP_020587803.1, WP_020589166.1, WP_020588544.1, WP_020588927.1, WP_020587916.1, WP_020589477.1, WP_020586272.1, WP_020587616.1, WP_020586074.1, WP_020589894.1, WP_020589895.1, WP_026259809.1, WP_020589989.1, WP_020590186.1, WP_020589040.1, WP_020589041.1, WP_020589343.1, WP_020589451.1, WP_020587699.1, WP_020589141.1, WP_020589124.1, WP_020590155.1, WP_083927889.1, WP_020587530.1, WP_020590260.1, WP_020585575.1, WP_020585861.1, WP_020590207.1, WP_020587078.1, WP_020586268.1, WP_020587434.1, WP_020586327.1, WP_020586801.1, WP_020586629.1, WP_020589379.1, WP_020587423.1, WP_020589461.1, WP_020588647.1, WP_020589437.1, WP_020589938.1, WP_020587308.1, WP_020587445.1, WP_020587555.1, WP_020587606.1, WP_020588057.1, WP_020590174.1, WP_020586834.1, WP_020586832.1, WP_020589049.1, WP_020587872.1, WP_020588330.1, WP_020590223.1, WP_051085704.1, WP_020589986.1, WP_020585709.1, WP_020585710.1, WP_026259658.1, WP_020588378.1, WP_020589478.1